A KEGG organism pathway
Organism: Paraburkholderia terricola (Prokaryotes > Bacteria > Betaproteobacteria > Paraburkholderia)
Genes are placed on KEGG's reference pathway by orthology. The organism may not use every step.
Only part of this genome's gene assignments is listed here.

[Reaction sequence 1]
1) Betaine => N,N-Dimethylglycine. Betaine + NADH + H+ + Oxygen <=> N,N-Dimethylglycine + NAD+ + Formaldehyde + H2O (R13016, EC 1.14.13.251). Catalysed by glycine betaine monooxygenase A: CUJ90_06800, CUJ90_31775; glycine betaine monooxygenase B: CUJ90_06795, CUJ90_31770.
2) N,N-Dimethylglycine => Sarcosine. N,N-Dimethylglycine + 2 Oxidized ferredoxin + H2O <=> Sarcosine + Formaldehyde + 2 Reduced ferredoxin + 2 H+ (R13028, EC 1.5.7.3). Catalysed by N,N-dimethylglycine/sarcosine dehydrogenase: CUJ90_31795.
3) Sarcosine => Glycine. Sarcosine + H2O + Oxygen <=> Glycine + Formaldehyde + Hydrogen peroxide (R00610, EC 1.5.3.1). Catalysed by sarcosine oxidase, subunit alpha: CUJ90_31870; sarcosine oxidase, subunit beta: CUJ90_31880; sarcosine oxidase, subunit delta: CUJ90_31875; sarcosine oxidase, subunit gamma: CUJ90_31865. Alternatively: Sarcosine + Tetrahydrofolate + Oxygen <=> Glycine + 5,10-Methylenetetrahydrofolate + Hydrogen peroxide (R12967, EC 1.5.3.24). Catalysed by sarcosine oxidase, subunit alpha: CUJ90_31870; sarcosine oxidase, subunit beta: CUJ90_31880; sarcosine oxidase, subunit delta: CUJ90_31875; sarcosine oxidase, subunit gamma: CUJ90_31865. Alternatively: Sarcosine + 2 Oxidized ferredoxin + H2O <=> Glycine + Formaldehyde + 2 Reduced ferredoxin + 2 H+ (R13029, EC 1.5.7.3). Catalysed by N,N-dimethylglycine/sarcosine dehydrogenase: CUJ90_31795.
4) Glycine <=> L-Serine. 5,10-Methylenetetrahydrofolate + Glycine + H2O <=> Tetrahydrofolate + L-Serine (R00945, EC 2.1.2.1). Catalysed by glycine hydroxymethyltransferase: glyA (CUJ90_02685), glyA (CUJ90_06845), glyA (CUJ90_31810).
5) L-Serine => Pyruvate. L-Serine <=> Pyruvate + Ammonia (R00220, EC 4.3.1.17, 4.3.1.19). Catalysed by L-serine dehydratase: CUJ90_17945, CUJ90_31885; threonine dehydratase: ilvA (CUJ90_02080), CUJ90_07960, ilvA (CUJ90_09405), CUJ90_21855.

[Reaction sequence 2]
1) L-Aspartate => 4-Phospho-L-aspartate. ATP + L-Aspartate <=> ADP + 4-Phospho-L-aspartate (R00480, EC 2.7.2.4). Catalysed by aspartate kinase: CUJ90_06590.
2) 4-Phospho-L-aspartate => L-Aspartate 4-semialdehyde. L-Aspartate 4-semialdehyde + Orthophosphate + NADP+ <=> 4-Phospho-L-aspartate + NADPH + H+ (R02291, EC 1.2.1.11). Catalysed by aspartate-semialdehyde dehydrogenase: asd (CUJ90_24360).
3) L-Aspartate 4-semialdehyde <=> L-Homoserine. L-Homoserine + NAD+ <=> L-Aspartate 4-semialdehyde + NADH + H+ (R01773, EC 1.1.1.3). Catalysed by homoserine dehydrogenase: CUJ90_07640. Alternatively: L-Homoserine + NADP+ <=> L-Aspartate 4-semialdehyde + NADPH + H+ (R01775, EC 1.1.1.3). Catalysed by homoserine dehydrogenase: CUJ90_07640.
4) L-Homoserine => O-Phospho-L-homoserine. ATP + L-Homoserine <=> ADP + O-Phospho-L-homoserine (R01771, EC 2.7.1.39). Catalysed by homoserine kinase type II: CUJ90_24580.
5) O-Phospho-L-homoserine => L-Threonine. O-Phospho-L-homoserine + H2O <=> L-Threonine + Orthophosphate (R01466, EC 4.2.3.1). Catalysed by threonine synthase: CUJ90_07645.

[Reaction sequence 3]
1) Ectoine => N(alpha)-Acetyl-L-2,4-diaminobutyrate. Ectoine + H2O <=> N(alpha)-Acetyl-L-2,4-diaminobutyrate (R09800, EC 3.5.4.44). Catalysed by ectoine hydrolase: doeA (CUJ90_21845).
2) N(alpha)-Acetyl-L-2,4-diaminobutyrate => L-2,4-Diaminobutanoate. N(alpha)-Acetyl-L-2,4-diaminobutyrate + H2O <=> L-2,4-Diaminobutanoate + Acetate (R09801, EC 3.5.1.125). Catalysed by N2-acetyl-L-2,4-diaminobutanoate deacetylase: doeB (CUJ90_21840).
3) L-2,4-Diaminobutanoate => L-Aspartate 4-semialdehyde. L-Glutamate + L-Aspartate 4-semialdehyde <=> 2-Oxoglutarate + L-2,4-Diaminobutanoate (R06977, EC 2.6.1.76). Catalysed by L-2,4-diaminobutyrate transaminase: CUJ90_10010, CUJ90_21825.
4) L-Aspartate 4-semialdehyde => L-Aspartate. L-Aspartate 4-semialdehyde + NAD+ + H2O <=> L-Aspartate + NADH + H+ (R09805, EC 1.2.1.-). Catalysed by aspartate-semialdehyde dehydrogenase: CUJ90_21830.

[Reaction sequence 4]
1) 3-Phospho-D-glycerate <=> 3-Phosphonooxypyruvate. 3-Phospho-D-glycerate + NAD+ <=> 3-Phosphonooxypyruvate + NADH + H+ (R01513, EC 1.1.1.95). Catalysed by D-3-phosphoglycerate dehydrogenase / 2-oxoglutarate reductase: CUJ90_00245, CUJ90_05770.
2) 3-Phosphonooxypyruvate <=> O-Phospho-L-serine. O-Phospho-L-serine + 2-Oxoglutarate <=> 3-Phosphonooxypyruvate + L-Glutamate (R04173, EC 2.6.1.52). Catalysed by phosphoserine aminotransferase: CUJ90_13655.
3) O-Phospho-L-serine => L-Serine. O-Phospho-L-serine + H2O <=> L-Serine + Orthophosphate (R00582, EC 3.1.3.3). Catalysed by phosphoserine phosphatase: serB (CUJ90_07875).

[Reaction sequence 5]
1) Choline => Betaine aldehyde. Choline + Acceptor <=> Betaine aldehyde + Reduced acceptor (R01025, EC 1.1.99.1). Catalysed by choline dehydrogenase: betA (CUJ90_31840).
2) Betaine aldehyde => Betaine. Betaine aldehyde + NAD+ + H2O <=> Betaine + NADH + 2 H+ (R02565, EC 1.2.1.8). Catalysed by betaine-aldehyde dehydrogenase: CUJ90_31835. Alternatively: Betaine aldehyde + NADP+ + H2O <=> Betaine + NADPH + 2 H+ (R02566, EC 1.2.1.8). Catalysed by betaine-aldehyde dehydrogenase: CUJ90_31835.

[Reaction sequence 6]
1) Glycine + Lipoylprotein <=> [Protein]-S8-aminomethyldihydrolipoyllysine + CO2 (R03425, EC 1.4.4.2). Catalysed by glycine cleavage system P protein (glycine dehydrogenase): gcvP (CUJ90_17935).
2) [Protein]-S8-aminomethyldihydrolipoyllysine + Tetrahydrofolate <=> Dihydrolipoylprotein + 5,10-Methylenetetrahydrofolate + Ammonia (R04125, EC 2.1.2.10). Catalysed by glycine cleavage system T protein (aminomethyltransferase): gcvT (CUJ90_17925).
3) Dihydrolipoylprotein => Lipoylprotein. Dihydrolipoylprotein + NAD+ <=> Lipoylprotein + NADH + H+ (R03815, EC 1.8.1.4). Catalysed by dihydrolipoyl dehydrogenase: lpdA (CUJ90_06155), lpdA (CUJ90_11030).
4) From the substrate of step 2: Glycine + Tetrahydrofolate => Ammonia + 5,10-Methylenetetrahydrofolate. Glycine + Tetrahydrofolate + NAD+ <=> 5,10-Methylenetetrahydrofolate + Ammonia + CO2 + NADH + H+ (R01221, EC 1.4.1.27). Catalysed by glycine cleavage system P protein (glycine dehydrogenase): gcvP; dihydrolipoyl dehydrogenase: lpdA; glycine cleavage system T protein (aminomethyltransferase): gcvT; glycine cleavage system H protein: gcvH (CUJ90_17930).

[Further reactions]
  5-Hydroxyectoine <=> (2S,3S)-2-Acetamido-3-hydroxy-4-aminobutyrate. 5-Hydroxyectoine + H2O <=> (2S,3S)-2-Acetamido-3-hydroxy-4-aminobutyrate (R13638, EC 3.5.4.44). Catalysed by ectoine hydrolase: doeA.
  (2S,3S)-2-Acetamido-3-hydroxy-4-aminobutyrate => 4-Amino-L-allothreonine. (2S,3S)-2-Acetamido-3-hydroxy-4-aminobutyrate + H2O <=> 4-Amino-L-allothreonine + Acetate (R13639, EC 3.5.1.125). Catalysed by N2-acetyl-L-2,4-diaminobutanoate deacetylase: doeB.
  L-Threonine <=> Glycine. L-Threonine <=> Glycine + Acetaldehyde (R00751, EC 4.1.2.48). Catalysed by threonine aldolase: CUJ90_12745, CUJ90_27090.
  Glycine <=> L-2-Amino-3-oxobutanoic acid. Acetyl-CoA + Glycine <=> CoA + L-2-Amino-3-oxobutanoic acid (R00371, EC 2.3.1.29). Catalysed by glycine C-acetyltransferase: CUJ90_23760.
  Glycine <=> Glyoxylate. Glycine + 2-Oxoglutarate <=> Glyoxylate + L-Glutamate (R00372, EC 2.6.1.44). Catalysed by alanine-glyoxylate transaminase / serine-glyoxylate transaminase / serine-pyruvate transaminase: CUJ90_02800, CUJ90_23860.
  Glycine <=> L-Allothreonine. L-Allothreonine <=> Glycine + Acetaldehyde (R06171, EC 4.1.2.48). Catalysed by threonine aldolase: CUJ90_12745, CUJ90_27090.
  L-Allothreonine => L-2-Amino-3-oxobutanoic acid. L-Allothreonine + NADP+ <=> L-2-Amino-3-oxobutanoic acid + NADPH + H+ (R10851, EC 1.1.1.381). Catalysed by 3-hydroxy acid dehydrogenase / malonic semialdehyde reductase: CUJ90_02675.
  L-Threonine => 2-Oxobutanoate. L-Threonine <=> 2-Oxobutanoate + Ammonia (R00996, EC 4.3.1.19). Catalysed by threonine dehydratase: ilvA, CUJ90_07960, CUJ90_21855.
  L-Threonine => L-2-Amino-3-oxobutanoic acid. L-Threonine + NAD+ <=> L-2-Amino-3-oxobutanoic acid + NADH + H+ (R01465, EC 1.1.1.103). Catalysed by threonine 3-dehydrogenase: CUJ90_23765.
  L-Serine <=> Hydroxypyruvate. L-Serine + Pyruvate <=> Hydroxypyruvate + L-Alanine (R00585, EC 2.6.1.51). Catalysed by alanine-glyoxylate transaminase / serine-glyoxylate transaminase / serine-pyruvate transaminase: CUJ90_02800, CUJ90_23860.
  L-Serine <=> Glycine. L-Serine + Glyoxylate <=> Hydroxypyruvate + Glycine (R00588, EC 2.6.1.45). Catalysed by alanine-glyoxylate transaminase / serine-glyoxylate transaminase / serine-pyruvate transaminase: CUJ90_02800, CUJ90_23860.
  L-Serine <=> D-Serine (R00589, EC 5.1.1.10). Catalysed by amino-acid racemase: CUJ90_06115.
  D-Serine <=> Pyruvate. D-Serine <=> Pyruvate + Ammonia (R00221, EC 4.3.1.18). Catalysed by D-serine dehydratase: CUJ90_02050.
  L-Serine => Phosphatidylserine. CDP-diacylglycerol + L-Serine <=> CMP + Phosphatidylserine (R01800, EC 2.7.8.8). Catalysed by CDP-diacylglycerol---serine O-phosphatidyltransferase: pssA (CUJ90_05160).
  L-Serine => L-Tryptophan. L-Serine + Indoleglycerol phosphate <=> L-Tryptophan + D-Glyceraldehyde 3-phosphate + H2O (R02722, EC 4.2.1.20). Catalysed by tryptophan synthase alpha chain: CUJ90_24390; tryptophan synthase beta chain: trpB (CUJ90_24380).
  D-Glycerate <=> Hydroxypyruvate. D-Glycerate + NAD+ <=> Hydroxypyruvate + NADH + H+ (R01388, EC 1.1.1.81). Catalysed by glyoxylate/hydroxypyruvate/2-ketogluconate reductase: CUJ90_09625, CUJ90_13310, CUJ90_31370; glyoxylate/hydroxypyruvate reductase: CUJ90_01105, CUJ90_26590.
  D-Glycerate <=> Hydroxypyruvate. D-Glycerate + NADP+ <=> Hydroxypyruvate + NADPH + H+ (R01392, EC 1.1.1.79, 1.1.1.81). Catalysed by glyoxylate/hydroxypyruvate/2-ketogluconate reductase: CUJ90_09625, CUJ90_13310, CUJ90_31370; glyoxylate/hydroxypyruvate reductase: CUJ90_01105, CUJ90_26590.
  D-Glycerate => 2-Phospho-D-glycerate. D-Glycerate + ATP <=> 2-Phospho-D-glycerate + ADP (R08572, EC 2.7.1.165). Catalysed by glycerate 2-kinase: CUJ90_08045.
  2-Phospho-D-glycerate <=> 3-Phospho-D-glycerate (R01518, EC 5.4.2.11). Catalysed by 2,3-bisphosphoglycerate-dependent phosphoglycerate mutase: CUJ90_01510; 2,3-bisphosphoglycerate-dependent phosphoglycerate mutase: CUJ90_15315.

This pathway is Glycine, serine and threonine metabolism - Paraburkholderia terricola.
KEGG pathway pts00260
Class: Metabolism > Amino acid metabolism

[Modules complete in this genome]
  Serine biosynthesis, glycerate-3P => serine (M00020)
  Threonine biosynthesis, aspartate => homoserine => threonine (M00018)
  Betaine biosynthesis, choline => betaine (M00555)
  Glycine cleavage system (M00621)
  Betaine degradation, bacteria, betaine => pyruvate (M00975)
  Ectoine degradation, ectoine => aspartate (M00919)
